L-methionine biosynthesis via de novo pathway in Paracoccus yeei

Class: Amino-acid biosynthesis. Proteins placed by automatic annotation (unreviewed entries).

Sub-pathway: L-homocysteine from O-succinyl-L-homoserine
Step 1 of 1. Genes: metZ (A6J80_14365, A0A1V0GU44)
  O-succinyl-L-homoserine + hydrogen sulfide = L-homocysteine + succinate [RHEA:27826]

Sub-pathway: L-homoserine from L-aspartate
Step 1 of 3: aspartate kinase (EC 2.7.2.4). Genes: A6J80_15395 (A0A1V0GUN4)
  L-aspartate + ATP = 4-phospho-L-aspartate + ADP [RHEA:23776]
Step 2 of 3: aspartate-semialdehyde dehydrogenase (EC 1.2.1.11). Genes: asd (A6J80_09410, A0A1V0GRY0)
  L-aspartate 4-semialdehyde + phosphate + NADP(+) = 4-phospho-L-aspartate + NADPH + H(+) [RHEA:24284]

Sub-pathway: L-methionine from L-homocysteine (MetE route)
Step 1 of 1: 5-methyltetrahydropteroyltriglutamate--homocysteine S-methyltransferase (EC 2.1.1.14). Genes: metE (A6J80_20730, A0A1V0GY88)
  5-methyltetrahydropteroyltri-L-glutamate + L-homocysteine = tetrahydropteroyltri-L-glutamate + L-methionine [RHEA:21196]

Sub-pathway: L-methionine from L-homocysteine (MetH route)
Step 1 of 1: methionine synthase (EC 2.1.1.13). Genes: A6J80_15095 (A0A1V0GUH5)
  (6S)-5-methyl-5,6,7,8-tetrahydrofolate + L-homocysteine = (6S)-5,6,7,8-tetrahydrofolate + L-methionine [RHEA:11172]

Sub-pathway: O-acetyl-L-homoserine from L-homoserine
Step 1 of 1: homoserine O-acetyltransferase (EC 2.3.1.31). Genes: metAA (A6J80_04630, A0A1V0GPI2)
  L-homoserine + acetyl-CoA = O-acetyl-L-homoserine + CoA [RHEA:13701]

Not placed at a step:
Other members. Genes: A6J80_17665 (A0A1V0GVR2)
